AGORA2 Eggerthella lenta HGA1: Histidine metabolism
Organism: Eggerthella lenta HGA1
16 reactions and 32 genes.

1. ATP phosphoribosyltransferase, EC 2.4.2.17
   ATP + 5-Phospho-alpha-D-ribose 1-diphosphate => Diphosphate + 1-(5-Phosphoribosyl)-ATP  (cytosol)
   Genes: (Eggerthella_lenta_HGA1.CDS.1119 or Eggerthella_lenta_HGA1.CDS.1119_CDS) or ((Eggerthella_lenta_HGA1.CDS.1119_CDS or Eggerthella_lenta_HGA1.CDS.1119) and unknown gene)

2. phosphoribosyl-ATP pyrophosphatase, EC 3.6.1.31
   H2O + 1-(5-Phosphoribosyl)-ATP => H+ + Diphosphate + 1-(5-Phosphoribosyl)-AMP  (cytosol)
   Genes: (Eggerthella_lenta_HGA1.CDS.1111_CDS or Eggerthella_lenta_HGA1.CDS.1111) and (Eggerthella_lenta_HGA1.CDS.2873_CDS or Eggerthella_lenta_HGA1.CDS.2873)

3. phosphoribosyl-AMP cyclohydrolase, EC 3.5.4.19
   H2O + 1-(5-Phosphoribosyl)-AMP => 1-(5-Phosphoribosyl)-5-[(5-phosphoribosylamino)methylideneamino]imidazole-4-carboxamide  (cytosol)
   Genes: (Eggerthella_lenta_HGA1.CDS.2873_CDS or Eggerthella_lenta_HGA1.CDS.2873) and (Eggerthella_lenta_HGA1.CDS.1111 or Eggerthella_lenta_HGA1.CDS.1111_CDS)

4. 1-(5-phosphoribosyl)-5-[(5-phosphoribosylamino)methylideneamino)imidazole-4-carboxamide isomerase, EC 5.3.1.16
   1-(5-Phosphoribosyl)-5-[(5-phosphoribosylamino)methylideneamino]imidazole-4-carboxamide <=> 5-[(5-phospho-1-deoxyribulos-1-ylamino)methylideneamino]-1-(5-phosphoribosyl)imidazole-4-carboxamide  (cytosol)
   Genes: Eggerthella_lenta_HGA1.CDS.1113 or Eggerthella_lenta_HGA1.CDS.1113_CDS

5. Imidazole-glycerol-3-phosphate synthase, EC 2.4.2.-
   L-glutamine + 5-[(5-phospho-1-deoxyribulos-1-ylamino)methylideneamino]-1-(5-phosphoribosyl)imidazole-4-carboxamide => 5-Amino-1-(5-Phospho-D-ribosyl)imidazole-4-carboxamide + D-erythro-1-(Imidazol-4-yl)glycerol 3-phosphate + L-glutamate + H+  (cytosol)
   Genes: (Eggerthella_lenta_HGA1.CDS.1112_CDS or Eggerthella_lenta_HGA1.CDS.1112) and (Eggerthella_lenta_HGA1.CDS.1114_CDS or Eggerthella_lenta_HGA1.CDS.1114)

6. imidazoleglycerol-phosphate dehydratase, EC 4.2.1.19
   D-erythro-1-(Imidazol-4-yl)glycerol 3-phosphate => H2O + 3-(Imidazol-4-yl)-2-oxopropyl phosphate  (cytosol)
   Genes: Eggerthella_lenta_HGA1.CDS.1115 or Eggerthella_lenta_HGA1.CDS.1115_CDS

7. Histidinol-phosphate aminotransferase (EC 2.6.1.9)
   2-Oxoglutarate + L-Histidinol phosphate <=> L-glutamate + 3-(Imidazol-4-yl)-2-oxopropyl phosphate  (cytosol)
   Genes: unknown gene and (Eggerthella_lenta_HGA1.CDS.1117_CDS or Eggerthella_lenta_HGA1.CDS.1117)

8. formimidoylglutamase, EC 3.5.3.8
   N-Formimidoyl-L-glutamate + H2O + H+ => Formamide + L-glutamate  (cytosol)
   Genes: Eggerthella_lenta_HGA1.CDS.2886_CDS or Eggerthella_lenta_HGA1.CDS.2886

9. histidinol-phosphatase, EC 3.1.3.15
   H2O + L-Histidinol phosphate => L-Histidinol + phosphate  (cytosol)
   Genes: Eggerthella_lenta_HGA1.CDS.2171_CDS or Eggerthella_lenta_HGA1.CDS.2171

10. histidinol dehydrogenase, EC 1.1.1.23
   H2O + L-Histidinol + 2 NAD+ => 3 H+ + L-histidine + 2 NADH  (cytosol)
   Genes: Eggerthella_lenta_HGA1.CDS.1118_CDS or Eggerthella_lenta_HGA1.CDS.1118

11. Histidine Decarboxylase, EC 4.1.1.22, 4.1.1.28
   H+ + L-histidine => CO2 + Histamine  (cytosol)
   Genes: Eggerthella_lenta_HGA1.CDS.1913_CDS or Eggerthella_lenta_HGA1.CDS.1913

12. L-histidinol:NAD+ oxidoreductase
   L-Histidinol + NAD+ <=> H+ + L-Histidinal + NADH  (cytosol)
   Genes: (Eggerthella_lenta_HGA1.CDS.1118_CDS or Eggerthella_lenta_HGA1.CDS.1118) or (Eggerthella_lenta_HGA1.CDS.1118 or Eggerthella_lenta_HGA1.CDS.1118_CDS)

13. L-histidinal:NAD+ oxidoreductase
   H2O + L-Histidinal + NAD+ => 2 H+ + L-histidine + NADH  (cytosol)
   Genes: (Eggerthella_lenta_HGA1.CDS.1118_CDS or Eggerthella_lenta_HGA1.CDS.1118) or (Eggerthella_lenta_HGA1.CDS.1118_CDS or Eggerthella_lenta_HGA1.CDS.1118)

14. Imidazole Acetaldeyde Dehydrogenase, EC 1.2.1.3
   H2O + imidazole-4-acetaldehyde + NAD+ => 2 H+ + imidazol-4-ylacetate + NADH  (cytosol)
   Genes: Eggerthella_lenta_HGA1.CDS.396 or Eggerthella_lenta_HGA1.CDS.396_CDS

15. iad[c] amidohydrolase, EC 3.5.1.4
   H2O + Indole-3-acetamide => indole-3-acetate + Ammonium  (cytosol)
   Genes: Eggerthella_lenta_HGA1.CDS.1820_CDS or Eggerthella_lenta_HGA1.CDS.1820

16. N-Formyl-L-aspartate amidohydrolase
   H2O + N-Formyl-L-aspartate <=> L-aspartate + Formate  (cytosol)
   Genes: Eggerthella_lenta_HGA1.CDS.2791_CDS or Eggerthella_lenta_HGA1.CDS.2596 or Eggerthella_lenta_HGA1.CDS.2596_CDS or Eggerthella_lenta_HGA1.CDS.2791

Genes: Eggerthella_lenta_HGA1.CDS.1119, Eggerthella_lenta_HGA1.CDS.1119_CDS, Eggerthella_lenta_HGA1.CDS.2886_CDS, Eggerthella_lenta_HGA1.CDS.2886, Eggerthella_lenta_HGA1.CDS.1913_CDS, Eggerthella_lenta_HGA1.CDS.1913, Eggerthella_lenta_HGA1.CDS.1118_CDS, Eggerthella_lenta_HGA1.CDS.1118, Eggerthella_lenta_HGA1.CDS.2171_CDS, Eggerthella_lenta_HGA1.CDS.2171, Eggerthella_lenta_HGA1.CDS.1117_CDS, Eggerthella_lenta_HGA1.CDS.1117, Eggerthella_lenta_HGA1.CDS.1112_CDS, Eggerthella_lenta_HGA1.CDS.1112, Eggerthella_lenta_HGA1.CDS.1114_CDS, Eggerthella_lenta_HGA1.CDS.1114, Eggerthella_lenta_HGA1.CDS.1115, Eggerthella_lenta_HGA1.CDS.1115_CDS, Eggerthella_lenta_HGA1.CDS.396, Eggerthella_lenta_HGA1.CDS.396_CDS, Eggerthella_lenta_HGA1.CDS.1820_CDS, Eggerthella_lenta_HGA1.CDS.1820, Eggerthella_lenta_HGA1.CDS.2791_CDS, Eggerthella_lenta_HGA1.CDS.2596, Eggerthella_lenta_HGA1.CDS.2596_CDS, Eggerthella_lenta_HGA1.CDS.2791, Eggerthella_lenta_HGA1.CDS.2873_CDS, Eggerthella_lenta_HGA1.CDS.2873, Eggerthella_lenta_HGA1.CDS.1111, Eggerthella_lenta_HGA1.CDS.1111_CDS, Eggerthella_lenta_HGA1.CDS.1113, Eggerthella_lenta_HGA1.CDS.1113_CDS